Shouchella clausii FSL M8-0189

Carbohydrate-active enzymes of this genome, by CAZy family (locus or protein name [GenBank protein]).
Taxonomy ID: 79880
Lineage: cellular organisms; Bacteria; Bacillati; Bacillota; Bacilli; Caryophanales; Bacillaceae; Shouchella
Glycoside Hydrolases (GH) in 60 proteins; GlycosylTransferases (GT) in 33 proteins; Polysaccharide Lyases (PL) in 4 proteins; Carbohydrate Esterases (CE) in 9 proteins; Carbohydrate-Binding Modules (CBM) in 15 proteins

GH1
  MKY79_02680 [XAV05482.1]
  MKY79_01720 [XAV05302.1]
  MKY79_02650 [XAV05476.1]
GH2
  MKY79_20215 [XAV04633.1]
GH3
  MKY79_07660 (BglX) [XAV06371.1]
  MKY79_16630 (NagZ) [XAV03950.1]
GH4
  MKY79_19660 [XAV04528.1]
  MKY79_02280 [XAV05404.1]
  MKY79_03520 [XAV05640.1]
  MKY79_19130 [XAV04424.1]
  MKY79_11090 [XAV07010.1]
  MKY79_04005 [XAV05733.1]
GH5
  MKY79_01745 [XAV05307.1]
GH13
  MKY79_06860 (TreC) [XAV06236.1]
GH13+CBM26+CBM25
  MKY79_08490 [XAV06531.1]
GH16
  MKY79_03860 [XAV05705.1]
GH18+CBM5
  MKY79_03535 [XAV05642.1]
GH23
  MKY79_05325 [XAV07064.1]
  MKY79_13755 [XAV03410.1]
GH31
  MKY79_06280 (YicI) [XAV06130.1]
  MKY79_01640 [XAV05286.1]
GH32
  MKY79_07460 [XAV06331.1]
  MKY79_20260 [XAV04642.1]
  MKY79_16580 [XAV03941.1]
  MKY79_07665 [XAV07085.1]
  MKY79_16575 [XAV03940.1]
GH38
  MKY79_02685 [XAV05483.1]
  MKY79_02695 [XAV05485.1]
GH39
  MKY79_19770 [XAV04549.1]
GH42
  MKY79_18710 [XAV04345.1]
  MKY79_07395 [XAV06319.1]
GH43+CBM91
  MKY79_06360 [XAV06145.1]
  MKY79_03070 [XAV05558.1]
GH51
  MKY79_02205 [XAV05390.1]
  MKY79_17925 [XAV04197.1]
GH53
  MKY79_18715 [XAV04346.1]
GH59
  MKY79_19280 [XAV04453.1]
GH67
  MKY79_03080 [XAV05560.1]
GH73
  MKY79_16485 [XAV07171.1]
GH81+CBM56
  MKY79_17975 [XAV04207.1]
GH85
  MKY79_02690 [XAV05484.1]
GH88
  MKY79_17405 [XAV04100.1]
  MKY79_19295 [XAV04456.1]
GH95
  MKY79_06310 [XAV06135.1]
GH105
  MKY79_06365 [XAV06146.1]
GH106
  MKY79_07400 [XAV06320.1]
GH125
  MKY79_02700 [XAV05486.1]
GH127
  MKY79_06595 [XAV06186.1]
GH154
  MKY79_19290 [XAV04455.1]
GH170
  MKY79_01710 [XAV05300.1]
  MKY79_19635 [XAV04523.1]
GHnc
  MKY79_13215 [XAV03317.1]
  MKY79_19165 [XAV04431.1]
  MKY79_20470 (fragment) [XAV04682.1]
  MKY79_20495 [XAV04687.1]
  MKY79_20490 [XAV04686.1]
  MKY79_11320 [XAV02964.1]
  MKY79_08970 [XAV06624.1]
GT1
  MKY79_01405 [XAV05241.1]
GT2
  MKY79_02840 [XAV05512.1]
  MKY79_16525 [XAV03932.1]
  MKY79_16855 [XAV03995.1]
  MKY79_16885 [XAV04001.1]
  MKY79_16495 [XAV03926.1]
  MKY79_14375 [XAV07154.1]
  MKY79_16500 [XAV03927.1]
  MKY79_05005 [XAV05902.1]
  MKY79_02855 [XAV05515.1]
GT4
  MKY79_02815 [XAV05507.1]
  MKY79_19780 [XAV04551.1]
  MKY79_19785 [XAV04552.1]
  MKY79_19790 [XAV04553.1]
  MKY79_07880 [XAV06413.1]
  MKY79_02830 [XAV05510.1]
  MKY79_09815 [XAV06771.1]
  MKY79_11040 (BshA) [XAV07000.1]
  MKY79_11170 [XAV02935.1]
  MKY79_16880 [XAV04000.1]
  MKY79_09820 [XAV06772.1]
GT8
  MKY79_07570 [XAV06353.1]
GT28
  MKY79_00485 [XAV05096.1]
GT45
  MKY79_02825 [XAV05509.1]
GT51
  MKY79_07755 [XAV06389.1]
  MKY79_10960 [XAV06986.1]
  MKY79_20985 [XAV04781.1]
  MKY79_14985 [XAV03643.1]
  MKY79_08100 [XAV06456.1]
GT119
  MKY79_15195 (FtsW) [XAV03683.1]
  MKY79_20580 [XAV04704.1]
  MKY79_15190 (RodA) [XAV03682.1]
  MKY79_12555 (SpovE) [XAV03193.1]
PL1
  MKY79_00370 [XAV07015.1]
PL9
  MKY79_17370 [XAV04093.1]
PL10
  MKY79_06325 (PelA) [XAV06138.1]
PL33
  MKY79_19285 [XAV04454.1]
CE4
  MKY79_11865 [XAV03066.1]
  MKY79_09300 [XAV06680.1]
  MKY79_07020 (PdaA) [XAV06267.1]
  MKY79_01160 (PdaB) [XAV05206.1]
  MKY79_09500 [XAV06715.1]
CE7
  MKY79_09385 [XAV06696.1]
CE9
  MKY79_07850 (NagA) [XAV06407.1]
CE14
  MKY79_11045 (Bshb1) [XAV07001.1]
CEnc
  MKY79_03320 [XAV05605.1]
CBM5+CBM5+CBM5
  MKY79_07610 [XAV06361.1]
CBM34+GH13
  MKY79_21745 [XAV04922.1]
CBM50
  MKY79_13865 [XAV03431.1]
  MKY79_14260 (SpoviD) [XAV03507.1]
  MKY79_05535 [XAV05989.1]
  MKY79_18790 [XAV04358.1]
  MKY79_02745 [XAV05493.1]
  MKY79_08170 (SafA) [XAV06470.1]
CBM50+CBM50+GH18
  MKY79_16565 [XAV03938.1]